beta-Alanine metabolism in Prevotella sp. 109 & CAG:255 (metagenomic species pangenome msp_0067)
Subsystem of Gut microbiome atlas model msp_0067, a genome-scale metabolic model of Prevotella sp. 109 & CAG:255 (metagenomic species pangenome msp_0067). It holds 4 reactions.
The model file names no subsystems; reactions are grouped by the subsystem or pathway that their identifiers have in BiGG, VMH, KEGG or MetaCyc, so a group may be only a fragment of its pathway.

- L-Aspartate + H+ => CO2 + beta-Alanine in the cytosol. L-Aspartate 1-carboxy-lyase (EC 4.1.1.11, 4.1.1.15), no gene assigned.
- ATP + beta-Alanine + Pantoate => PPi + AMP + PAN in the cytosol. (R)-Pantoate:beta-alanine ligase (AMP-forming) (EC 6.3.2.1), no gene assigned.
- H2O + NAD + 3-Aminopropanal => NADH + 2 H+ + beta-Alanine in the cytosol. beta-Aminopropion aldehyde:NAD+ oxidoreductase (EC 1.2.1.3), no gene assigned.
- Acrylyl-CoA + FADH2 => FAD + Propionyl-CoA in the cytosol. Propanoyl-CoA:(acceptor) 2,3-oxidoreductase (EC 1.3.99.3), no gene assigned.